Xylan degradation in Diplodia corticola

Class: Glycan degradation. Proteins placed by automatic annotation (unreviewed entries).

Other members. Genes: BKCO1_7000130 (A0A1J9R770), BKCO1_3000226 (A0A1J9REC9), BKCO1_6700035 (A0A1J9RR82)
